A KEGG organism pathway
Organism: Scheffersomyces stipitis (Eukaryotes > Fungi > Ascomycetes > Pichiomycetes)
Projected from a reference pathway through KEGG orthologs, so not all of it need apply to this organism.

Genes:
  PICST_57776: predicted protein [K03217]
  SRP54 (PICST_73416): Signal recognition particle 54 kDa protein [K03106; EC 3.6.5.4]
  SEC61 (PICST_68832): Protein transport protein SEC61 alpha subunit [K10956]
  SSH1 (PICST_80530): protein involved in co-translational pathway of protein transport [K10956]
  PICST_64118: predicted protein [K09481]
  PICST_87203: protein transport protein SEC61 gamma subunit [K07342]
  SEC62 (PICST_73203): subunit of ER protein- translocation complex [K12275]
  SEC63 (PICST_85463): Translocation protein (NPL1 protein) [K09540]
  KAR2 (PICST_69996): dnaK/HSP70/ BiP family ATPase and chaperone [K09490; EC 5.6.1.10]
  PICST_30929: predicted protein [K03104]
  SRP72 (PICST_58159): part of the signal recognition particle (SRP) ribonucleoprotein (RNP) complex [K03108]
  SRP68 (PICST_34594): signal recognition particle, subunit SRP68 (SRP68) [K03107]
  SEC65 (PICST_60739): signal recognition particle subunit [K03105]
  SRP101 (PICST_87761): GTP binding signal recognition particle receptor [K13431]
  PICST_63552: hypothetical protein [K12272]
  ARR4 (PICST_48071): pump-driving ATPase [K01551; EC 7.3.2.7, 7.3.-.-]
  PICST_67811: predicted protein [K23387]
  SWF3 (PICST_29392): coiled-coil membrane protein [K22384]
  PICST_81524: predicted protein [K22386]
  PICST_30568: predicted protein [K27164]
  PICST_71307: yeast pho88 [K27165]
  SPC3 (PICST_29099): signal peptidase subunit [K12948; EC 3.4.-.-]
  SEC11 (PICST_36729): Signal sequence processing protein [K13280; EC 3.4.21.89]
  PICST_43323: predicted protein [K09647; EC 3.4.21.-]

The pathway described above: Protein export - Scheffersomyces stipitis
KEGG pathway pic03060
Class: Genetic Information Processing > Folding, sorting and degradation

The protein export is the active transport of proteins from the cytoplasm to the exterior of the cell, or to the periplasmic compartment in Gram-negative bacteria. The sec dependent pathway is the general protein export system that transports newly synthesized proteins into or across the cell membrane. The translocation channel is formed from a conserved trimeric membrane protein complex, called the Sec61/SecY complex. The twin-arginine translocation (Tat) pathway is another protein transport system that transports folded proteins in bacteria, archaea, and chloroplasts. Many Tat systems comprise three functionally different membrane proteins, TatA, TatB, and TatC, but TatA and TatE seem to have overlapping functions, with TatA having by far the more important role.
